A KEGG organism pathway
Organism: Emergencia timonensis (Prokaryotes > Bacteria > Clostridia > Emergencia)
Projected from a reference pathway through KEGG orthologs, so not all of it need apply to this organism.

## Reaction sequence 1
Step 1: L-Serine => O-Acetyl-L-serine. L-Serine + Acetyl-CoA <=> O-Acetyl-L-serine + CoA (R00586, EC 2.3.1.30). Catalysed by serine O-acetyltransferase: CE91St48_38300.
Step 2: O-Acetyl-L-serine + Hydrogen sulfide => L-Cysteine. O-Acetyl-L-serine + Hydrogen sulfide <=> L-Cysteine + Acetate (R00897, EC 2.5.1.47). Catalysed by cysteine synthase: cysK_2 (CE91St48_36130), cysK_1 (CE91St48_01050), CE91St48_03370.

## Further reactions
- Sulfite <=> Hydrogen sulfide. Hydrogen sulfide + 3 NADP+ + 3 H2O <=> Sulfite + 3 NADPH + 3 H+ (R00858, EC 1.8.1.2). Catalysed by anaerobic sulfite reductase subunit C: CE91St48_26970, asrC (CE91St48_30170); anaerobic sulfite reductase subunit A: asrA_1 (CE91St48_26990), asrA_2 (CE91St48_30190); anaerobic sulfite reductase subunit B: CE91St48_26980, asrB (CE91St48_30180).
- 3'-Phosphoadenylyl sulfate => Adenylyl sulfate. 3'-Phosphoadenylyl sulfate + H2O <=> Adenylyl sulfate + Orthophosphate (R00508, EC 3.1.3.7). Catalysed by bifunctional oligoribonuclease and PAP phosphatase NrnA: CE91St48_16400.
- Sulfite <=> Hydrogen sulfide. Sulfite + 3 NADH + 3 H+ <=> Hydrogen sulfide + 3 NAD+ + 3 H2O (R10146). Catalysed by anaerobic sulfite reductase subunit C: CE91St48_26970, asrC; anaerobic sulfite reductase subunit A: asrA_1, asrA_2; anaerobic sulfite reductase subunit B: CE91St48_26980, asrB.

## Other genes on the map
- ssuC (CE91St48_12140): sulfonate ABC transporter permease [K15554]

This pathway is Sulfur metabolism - Emergencia timonensis.
KEGG pathway etm00920
Class: Metabolism > Energy metabolism

Sulfur is an essential element for life and the metabolism of organic sulfur compounds plays an important role in the global sulfur cycle. Sulfur occurs in various oxidation states ranging from +6 in sulfate to -2 in sulfide (H2S). Sulfate reduction can occur in both an energy consuming assimilatory pathway and an energy producing dissimilatory pathway. The assimilatory pathway, which is found in a wide range of organisms, produces reduced sulfur compounds for the biosynthesis of S-containing amino acids and does not lead to direct excretion of sulfide. In the dissimilatory pathway, which is restricted to obligatory anaerobic bacterial and archaeal lineages, sulfate (or sulfur) is the terminal electron acceptor of the respiratory chain producing large quantities of inorganic sulfide. Both pathways start from the activation of sulfate by reaction with ATP to form adenylyl sulfate (APS). In the assimilatory pathway APS is converted to 3'-phosphoadenylyl sulfate (PAPS) and then reduced to sulfite, and sulfite is further reduced to sulfide by the assimilatory sulfite reductase. In the dissimilatory pathway APS is directly reduced to sulfite, and sulfite is further reduced to sulfide by the dissimilatory sulfite reductase. The capacity for oxidation of sulfur is quite widespread among bacteria and archaea, comprising phototrophs and chemolithoautotrophs. The SOX (sulfur-oxidation) system is a well-known sulfur oxidation pathway and is found in both photosynthetic and non-photosynthetic sulfur-oxidizing bacteria. Green sulfur bacteria and purple sulfur bacteria carry out anoxygenic photosynthesis with reduced sulfur compounds such as sulfide and elemental sulfur, as well as thiosulfate (in some species with the SOX system), as the electron donor for photoautotrophic growth. In some chemolithoautotrophic sulfur oxidizers (such as Thiobacillus denitrificans), it has been suggested that dissimilatory sulfur reduction enzymes operate in the reverse direction, forming a sulfur oxidation pathway from sulfite to APS and then to sulfate.

## Modules complete in this genome
- Cysteine biosynthesis, serine => cysteine (M00021)
